Organism: Mycobacterium shimoidei. Proteins placed by automatic annotation (unreviewed entries).

Member: apolipoprotein N-acyltransferase (EC 2.3.1.269). Genes: lnt (MSP7336_03282, A0A375Z1K0)
  N-terminal S-1,2-diacyl-sn-glyceryl-L-cysteinyl-[lipoprotein] + a glycerophospholipid = N-acyl-S-1,2-diacyl-sn-glyceryl-L-cysteinyl-[lipoprotein] + a 2-acyl-sn-glycero-3-phospholipid + H(+) [RHEA:48228]

Pathway: lipoprotein biosynthesis (N-acyl transfer) (protein modification) in Mycobacterium shimoidei.
